Polypeptide chain elongation in Kaustia mangrovi

Class: Protein biosynthesis. Proteins placed by automatic annotation (unreviewed entries).

Other members. Genes: efp (HW532_15255, A0A7S8C5V6)
